Cyanoamino acid metabolism - Methylomarinum roseum
KEGG pathway mech00460
Organism: Methylomarinum roseum (Prokaryotes > Bacteria > other Gammaproteobacteria > Methylomarinum)
The steps and any description are KEGG's general ones. This genome's genes are matched to them by orthology.
Class: Metabolism > Metabolism of other amino acids

Reactions:
  L-Asparagine => L-Aspartate. L-Asparagine + H2O <=> L-Aspartate + Ammonia (R00485, EC 3.5.1.1). Catalysed by L-asparaginase: Q9L42_003550.
  3-Cyano-L-alanine => gamma-Glutamyl-beta-cyanoalanine. 3-Cyano-L-alanine + L-Glutamate <=> gamma-Glutamyl-beta-cyanoalanine + H2O (R03970, EC 2.3.2.2). Catalysed by gamma-glutamyltranspeptidase / glutathione hydrolase: ggt (Q9L42_001375).
  3-Aminopropiononitrile => gamma-Glutamyl-beta-aminopropiononitrile. 3-Aminopropiononitrile + L-Glutamate <=> gamma-Glutamyl-beta-aminopropiononitrile + H2O (R03971, EC 2.3.2.2). Catalysed by gamma-glutamyltranspeptidase / glutathione hydrolase: ggt.
  Glycine <=> L-Serine. 5,10-Methylenetetrahydrofolate + Glycine + H2O <=> Tetrahydrofolate + L-Serine (R00945, EC 2.1.2.1). Catalysed by glycine hydroxymethyltransferase: glyA (Q9L42_001155).
